Isoleucine, leucine, valine biosynthesis in Candidatus Rickettsiella viridis Ap-RA04

Genome GCF_003966755.1 (Gammaproteobacteria); 1 of 11 orthologous groups present.

- AspB, Alanine aminotransferase (COG0436; EC 2.6.1.2): DMP02_RS02365 (WP_126322492.1, 397 aa)
  L-alanine + 2-oxoglutarate = pyruvate + L-glutamate
Not found in this genome: IlvA (COG1171), IlvB (COG0028), IlvH (COG0440), IlvC (COG0059), IlvD (COG0129), LeuA (COG0119), LeuC (COG0065), LeuD (COG0066), IlvE (COG0115), TyrB (COG1448)
